A KEGG organism pathway
Organism: Buceros rhinoceros silvestris (rhinoceros hornbill) (Eukaryotes > Animals > Birds > other Telluraves)
Genes are placed on KEGG's reference pathway by orthology. The organism may not use every step.

[Interactions and regulation (reference wiring, genes placed by orthology)]
The complex of IGF1R + INS activates IRS1/104493854 [IRS2].
The complex of IGF1R + INS indirectly activates HRAS group (HRAS, KRAS, MRAS, RRAS2, 104499025 [NRAS]).
IRS1/104493854 [IRS2] activates PIK3CA group (PIK3CA, PIK3CB, PIK3CD, PIK3R1, PIK3R3, 104499813 [PIK3R1_2_3]).
PIK3CA group activates Phosphatidylinositol-3,4,5-trisphosphate by phosphorylation.
Phosphatidylinositol-3,4,5-trisphosphate activates PDPK1.
PDPK1 activates AKT1/104495793 [AKT] by phosphorylation.
AKT1/104495793 [AKT] inhibits the complex of TSC2 + TSC1 by phosphorylation.
The complex of TSC2 + TSC1 inhibits RHEB.
RHEB activates the complex of RPTOR + 104493171 [DEPTOR]/104493215 [DEPTOR] + MTOR + MLST8.
The complex of RPTOR + 104493171 [DEPTOR]/104493215 [DEPTOR] + MTOR + MLST8 activates IGBP1 and RPS6KB1.
The complex of RPTOR + 104493171 [DEPTOR]/104493215 [DEPTOR] + MTOR + MLST8 inhibits ULK1/ULK2 and ATG13 by phosphorylation.
RPS6KB1 indirectly inhibits IRS1/104493854 [IRS2].
IGBP1 activates 104496449 [PPP2C]/104497006 [PPP2C].
104496449 [PPP2C]/104497006 [PPP2C] inhibits ULK1/ULK2 by dephosphorylation.
ULK1/ULK2 activates ATG2B, RB1CC1, ATG13, BECN1 and SMCR8 by phosphorylation.
ULK1/ULK2 activates ATG14.
ATG13 activates ATG9A, ATG14 and 104497090 [VMP1].
ATG13 binds RB1CC1.
RB1CC1 activates ATG16L1.
104497090 [VMP1] activates BECN1.
BECN1 activates NRBF2 and PIK3C3.
NRBF2 activates PIK3C3.
PIK3C3 activates 1-Phosphatidyl-D-myo-inositol by phosphorylation.
ATG14 activates NRBF2.
ATG14 binds BECN1.
ATG2B binds WIPI2/WIPI1/WDR45B.
WIPI2/WIPI1/WDR45B activates ATG16L1.
HRAS group indirectly activates PDPK1.
HRAS group activates RAF1.
RAF1 activates MAP2K1/MAP2K2 by phosphorylation.
MAP2K1/MAP2K2 activates MAPK1 by phosphorylation.
MAPK1 activates the complex of TSC2 + TSC1 by phosphorylation.
PTEN inhibits Phosphatidylinositol-3,4,5-trisphosphate by dephosphorylation.
104493171 [DEPTOR]/104493215 [DEPTOR] inhibits MTOR.
The complex of TBK1 + TANK activates SMCR8 by phosphorylation.
The complex of C9orf72 + WDR41 + SMCR8 activates RAB39B/RAB39A/104501009 [RAB8A].
RAB39B/RAB39A/104501009 [RAB8A] binds GDP.
RAB39B/RAB39A/104501009 [RAB8A] binds GTP.
RAB39B/RAB39A/104501009 [RAB8A] activates SQSTM1.
RAB1A activates C9orf72.
C9orf72 binds ULK1/ULK2, ATG13 and RB1CC1.
HIF1A indirectly activates DDIT4 and BNIP3.
BNIP3 inhibits RHEB and the complex of BCL2 + BCL2L1.
The complex of BCL2 + BCL2L1 inhibits BECN1.
DDIT4 activates the complex of TSC2 + TSC1.
PRKCD activates MAPK9/MAPK8/104495861 [JNK].
MAPK9/MAPK8/104495861 [JNK] inhibits the complex of BCL2 + BCL2L1 by phosphorylation.
RRAGC activates the complex of RPTOR + 104493171 [DEPTOR]/104493215 [DEPTOR] + MTOR + MLST8.
MLST8 binds MTOR.
STK11 activates PRKAA1/104490049 [PRKAA] by phosphorylation.
PRKAA1/104490049 [PRKAA] activates the complex of TSC2 + TSC1 by phosphorylation.
PRKAA1/104490049 [PRKAA] inhibits RPTOR by phosphorylation.
RPTOR binds MTOR.
CAMKK2 activates PRKAA1/104490049 [PRKAA] by phosphorylation.
MAP3K7 activates PRKAA1/104490049 [PRKAA] by phosphorylation.
104492966 [PKA] inhibits PRKAA1/104490049 [PRKAA], ULK1/ULK2, ATG13 and GABARAPL2 group (GABARAPL2, MAP1LC3A, MAP1LC3B, 104489678 [GABARAP], 104490926 [MAP1LC]) by phosphorylation.
TRAF6 activates ULK1/ULK2 by ubiquitination.
STX17 activates ATG14.
SUPT20H/104496663 [SUPT20H] activates ATG9A.
SH3GLB1 activates UVRAG and ATG9A.
UVRAG indirectly inhibits ATG14.
UVRAG activates RUBCN and BECN1.
RUBCN indirectly inhibits PIK3C3.
ERN1/104498615 [ERN1] indirectly activates MAPK9/MAPK8/104495861 [JNK].
EIF2AK3 phosphorylates EIF2S1.
EIF2AK4 phosphorylates EIF2S1.
DAPK2/DAPK1/DAPK3 activates BECN1 by phosphorylation.
HMGB1 activates BECN1.
PIK3R4 activates PIK3C3.
MTMR3/MTMR4 inhibits 1-Phosphatidyl-1D-myo-inositol 3-phosphate by dephosphorylation.
1-Phosphatidyl-1D-myo-inositol 3-phosphate activates WIPI2/WIPI1/WDR45B and 104490480 [ZFYVE1].
MTMR14 inhibits 1-Phosphatidyl-1D-myo-inositol 3-phosphate by dephosphorylation.
ATG7 activates ATG12 and GABARAPL2 group.
ATG12 binds ATG5.
ATG10 activates ATG12.
ATG16L1 binds the complex of ATG5 + ATG12.
RAB33B activates ATG16L1.
The complex of ATG12 + ATG5 + ATG16L1 activates ATG3.
The complex of ATG12 + ATG5 + ATG16L1 indirectly activates GABARAPL2 group.
ATG3 activates GABARAPL2 group.
PRKCQ indirectly activates GABARAPL2 group.
ATG4B/ATG4C/ATG4A activates GABARAPL2 group.
CFLAR inhibits ATG3.
Phosphatidylethanolamine binds GABARAPL2 group.
GABARAPL2 group binds SQSTM1 group (SQSTM1, NBR1, OPTN, TAX1BP1).
SQSTM1 group binds RPS27A/104494505 [UBB_C].
STX17 binds SNAP29.
SNAP29 binds STX7.
GABARAPL2 group binds EPG5, PLEKHM1, VPS11 group (VPS11, VPS18, VPS33A, VPS39, VPS41) and GORASP2.
EPG5 binds RAB7A/RAB7B.
GORASP2 binds LAMP2/LAMP1.
VPS11 group binds RAB7A/RAB7B.
PLEKHM1 binds RAB7A/RAB7B.

[Genes]
INS (104488944): insulin [K04526]
IGF1R (104492992): insulin-like growth factor 1 receptor [K05087; EC 2.7.10.1]
IRS1 (104487845): insulin receptor substrate 1 [K16172]
104493854: insulin receptor substrate 2-B-like [K07187]
PIK3CA (104493463): phosphatidylinositol 4,5-bisphosphate 3-kinase catalytic subunit alpha isoform [K00922; EC 2.7.1.153]
PIK3CB (104495091): phosphatidylinositol 4,5-bisphosphate 3-kinase catalytic subunit beta isoform [K00922; EC 2.7.1.153]
PIK3CD (104495564): phosphatidylinositol 4,5-bisphosphate 3-kinase catalytic subunit delta isoform [K00922; EC 2.7.1.153]
PIK3R1 (104495015): phosphatidylinositol 3-kinase regulatory subunit alpha isoform X1 [K02649]
104499813: LOW QUALITY PROTEIN: phosphatidylinositol 3-kinase regulatory subunit beta-like [K02649]
PIK3R3 (104502170): phosphatidylinositol 3-kinase regulatory subunit gamma [K02649]
PDPK1 (104489831): 3-phosphoinositide-dependent protein kinase 1 [K06276; EC 2.7.11.1]
104495793: RAC-gamma serine/threonine-protein kinase [K04456; EC 2.7.11.1]
AKT1 (104495857): RAC-alpha serine/threonine-protein kinase isoform X1 [K04456; EC 2.7.11.1]
PTEN (104494386): phosphatidylinositol 3,4,5-trisphosphate 3-phosphatase and dual-specificity protein phosphatase PTEN [K01110; EC 3.1.3.16, 3.1.3.48, 3.1.3.67]
HRAS (104494437): GTPase HRas [K02833]
KRAS (104497670): GTPase KRas isoform X1 [K07827]
104499025: GTPase NRas [K07828]
MRAS (104498428): ras-related protein M-Ras [K07831]
RRAS2 (104497774): ras-related protein R-Ras2 [K07830]
RAF1 (104494904): RAF proto-oncogene serine/threonine-protein kinase [K04366; EC 2.7.11.1]
MAP2K1 (104490724): dual specificity mitogen-activated protein kinase kinase 1 [K04368; EC 2.7.12.2]
MAP2K2 (104494663): LOW QUALITY PROTEIN: dual specificity mitogen-activated protein kinase kinase 2 [K04369; EC 2.7.12.2]
MAPK1 (104490261): mitogen-activated protein kinase 1 [K04371; EC 2.7.11.24]
HIF1A (104495394): hypoxia-inducible factor 1-alpha [K08268]
DDIT4 (104493163): DNA damage-inducible transcript 4 protein [K08270]
TSC2 (104493029): tuberin [K07207]
TSC1 (104493433): hamartin [K07206]
BNIP3 (104490558): BCL2/adenovirus E1B 19 kDa protein-interacting protein 3 [K15464]
RHEB (104493536): GTP-binding protein Rheb [K07208]
RPTOR (104496945): regulatory-associated protein of mTOR [K07204]
104493171: DEP domain-containing mTOR-interacting protein-like [K20402]
104493215: DEP domain-containing mTOR-interacting protein [K20402]
MTOR (104501929): LOW QUALITY PROTEIN: serine/threonine-protein kinase mTOR [K07203; EC 2.7.11.1]
MLST8 (104499901): target of rapamycin complex subunit LST8 [K08266]
RPS6KB1 (104488151): ribosomal protein S6 kinase beta-1 isoform X1 [K04688; EC 2.7.11.1]
IGBP1 (104494062): immunoglobulin-binding protein 1 [K17606]
104496449: serine/threonine-protein phosphatase 2A catalytic subunit alpha isoform-like [K04382; EC 3.1.3.16]
104497006: serine/threonine-protein phosphatase 2A catalytic subunit alpha isoform [K04382; EC 3.1.3.16]
ULK1 (104496769): LOW QUALITY PROTEIN: serine/threonine-protein kinase ULK1 [K21357; EC 2.7.11.1]
ULK2 (104490203): serine/threonine-protein kinase ULK2 [K08269; EC 2.7.11.1]
ATG13 (104491102): autophagy-related protein 13 isoform X1 [K08331]
RB1CC1 (104498981): RB1-inducible coiled-coil protein 1 [K17589]
ATG2B (104497626): autophagy-related protein 2 homolog B [K17906]
WIPI2 (104499280): WD repeat domain phosphoinositide-interacting protein 2 [K17908]
WIPI1 (104501329): WD repeat domain phosphoinositide-interacting protein 1 [K17908]
WDR45B (104493637): WD repeat domain phosphoinositide-interacting protein 3 [K22991]
ATG9A (104500307): autophagy-related protein 9A [K17907]
104496663: transcription factor SPT20 homolog [K21245]
SUPT20H (104496761): transcription factor SPT20 homolog [K21245]
SMCR8 (104501395): smith-Magenis syndrome chromosomal region candidate gene 8 protein [K23611]
WDR41 (104487912): WD repeat-containing protein 41 [K23610]
C9orf72 (104501680): protein C9orf72 homolog [K23609]
104501009: ras-related protein Rab-8A [K07901]
RAB39B (104495571): ras-related protein Rab-39B [K07925]
RAB39A (104499045): ras-related protein Rab-39A [K07925]
SQSTM1 (104500790): sequestosome-1 isoform X1 [K14381]
TBK1 (104489937): serine/threonine-protein kinase TBK1 [K05410; EC 2.7.11.10]
TANK (104498151): TRAF family member-associated NF-kappa-B activator [K12650]
RAB1A (104494209): ras-related protein Rab-1A [K07874]
RRAGC (104501421): ras-related GTP-binding protein C [K16186]
STK11 (104491427): serine/threonine-protein kinase STK11 [K07298; EC 2.7.11.1]
104490049: 5'-AMP-activated protein kinase catalytic subunit alpha-2 [K07198; EC 2.7.11.31]
PRKAA1 (104500448): 5'-AMP-activated protein kinase catalytic subunit alpha-1 [K07198; EC 2.7.11.31]
104492966: cAMP-dependent protein kinase catalytic subunit beta isoform X1 [K04345; EC 2.7.11.11]
PRKCD (104490479): protein kinase C delta type isoform X1 [K06068; EC 2.7.11.13]
MAPK9 (104490313): mitogen-activated protein kinase 9 isoform X1 [K04440; EC 2.7.11.24]
MAPK8 (104494032): mitogen-activated protein kinase 8 isoform X1 [K04440; EC 2.7.11.24]
104495861: mitogen-activated protein kinase 10 isoform X1 [K04440; EC 2.7.11.24]
BCL2 (104493687): apoptosis regulator Bcl-2 [K02161]
BCL2L1 (104489459): bcl-2-like protein 1 [K04570]
BECN1 (104495975): beclin-1 [K08334]
NRBF2 (104488635): nuclear receptor-binding factor 2 [K21246]
PIK3R4 (104492625): phosphoinositide 3-kinase regulatory subunit 4 [K08333; EC 2.7.11.1]
PIK3C3 (104490099): phosphatidylinositol 3-kinase catalytic subunit type 3 [K00914; EC 2.7.1.137]
ATG14 (104496400): beclin 1-associated autophagy-related key regulator [K17889]
TRAF6 (104495856): TNF receptor-associated factor 6 isoform X1 [K03175; EC 2.3.2.27]
104497090: vacuole membrane protein 1-like [K21248]
STX17 (104499951): syntaxin-17 [K08491]
UVRAG (104499223): UV radiation resistance-associated gene protein [K21249]
SH3GLB1 (104493777): endophilin-B1 [K11248]
RUBCN (104499016): run domain Beclin-1 interacting and cysteine-rich containing protein [K19330]
CAMKK2 (104501007): LOW QUALITY PROTEIN: calcium/calmodulin-dependent protein kinase kinase 2 [K07359; EC 2.7.11.17]
MAP3K7 (104498814): mitogen-activated protein kinase kinase kinase 7 isoform X1 [K04427; EC 2.7.11.25]
104498615: serine/threonine-protein kinase/endoribonuclease IRE1-like [K08852; EC 2.7.11.1, 3.1.26.-]
ERN1 (104500869): serine/threonine-protein kinase/endoribonuclease IRE1 [K08852; EC 2.7.11.1, 3.1.26.-]
DAPK2 (104487878): death-associated protein kinase 2 [K08803; EC 2.7.11.1]
DAPK1 (104488870): death-associated protein kinase 1 [K08803; EC 2.7.11.1]
DAPK3 (104500535): LOW QUALITY PROTEIN: death-associated protein kinase 3 [K08803; EC 2.7.11.1]
HMGB1 (104498272): high mobility group protein B1 [K10802]
EIF2AK3 (104501232): eukaryotic translation initiation factor 2-alpha kinase 3 [K08860; EC 2.7.11.1]
EIF2AK4 (104494739): eukaryotic translation initiation factor 2-alpha kinase 4 [K16196; EC 2.7.11.1]
EIF2S1 (104493217): eukaryotic translation initiation factor 2 subunit 1 isoform X1 [K03237]
MTMR3 (104498915): myotubularin-related protein 3 [K18082; EC 3.1.3.48, 3.1.3.64, 3.1.3.95]
MTMR4 (104502243): LOW QUALITY PROTEIN: myotubularin-related protein 4 [K18082; EC 3.1.3.48, 3.1.3.64, 3.1.3.95]
MTMR14 (104494785): myotubularin-related protein 14 [K18086; EC 3.1.3.64, 3.1.3.95]
104490480: zinc finger FYVE domain-containing protein 1-like [K17603]
ATG12 (104493059): ubiquitin-like protein ATG12 [K08336]
ATG5 (104495422): autophagy protein 5 isoform X1 [K08339]
ATG16L1 (104491617): autophagy-related protein 16-1 isoform X1 [K17890]
ATG7 (104490652): ubiquitin-like modifier-activating enzyme ATG7 [K08337]
ATG10 (104496213): ubiquitin-like-conjugating enzyme ATG10 [K17888]
ATG3 (104494736): ubiquitin-like-conjugating enzyme ATG3 [K08343]
CFLAR (104488191): CASP8 and FADD-like apoptosis regulator [K04724]
RAB33B (104491669): ras-related protein Rab-33B [K07920]
PRKCQ (104500537): protein kinase C theta type [K18052; EC 2.7.11.13]
104489678: gamma-aminobutyric acid receptor-associated protein-like 1 [K08341]
GABARAPL2 (104500387): gamma-aminobutyric acid receptor-associated protein-like 2 [K08341]
104490926: microtubule-associated proteins 1A/1B light chain 3C-like [K10435]
MAP1LC3A (104494120): LOW QUALITY PROTEIN: microtubule-associated proteins 1A/1B light chain 3A [K10435]
MAP1LC3B (104496998): microtubule-associated proteins 1A/1B light chain 3B [K10435]
ATG4B (104493442): cysteine protease ATG4B [K08342; EC 3.4.22.-]
ATG4C (104496226): cysteine protease ATG4C [K08342; EC 3.4.22.-]
ATG4A (104498499): cysteine protease ATG4A [K08342; EC 3.4.22.-]
NBR1 (104498651): next to BRCA1 gene 1 protein [K17987]
OPTN (104492756): optineurin isoform X1 [K19946]
TAX1BP1 (104498864): LOW QUALITY PROTEIN: tax1-binding protein 1 [K21347]
RPS27A (104495709): ubiquitin-40S ribosomal protein S27a [K02977]
104494505: polyubiquitin-C isoform X1 [K08770]
SNAP29 (104495072): synaptosomal-associated protein 29 [K08509]
STX7 (104501103): syntaxin-7 [K08488]
EPG5 (104497016): ectopic P granules protein 5 homolog [K23883]
PLEKHM1 (104494466): pleckstrin homology domain-containing family M member 1 [K23282]
VPS11 (104501071): vacuolar protein sorting-associated protein 11 homolog [K20179]
VPS18 (104488288): vacuolar protein sorting-associated protein 18 homolog [K20181]
VPS33A (104489474): vacuolar protein sorting-associated protein 33A [K20182]
VPS39 (104497940): vam6/Vps39-like protein [K20183]
VPS41 (104488823): vacuolar protein sorting-associated protein 41 homolog [K20184]
GORASP2 (104492002): Golgi reassembly-stacking protein 2 [K26797]
RAB7A (104490568): ras-related protein Rab-7a isoform X1 [K07897; EC 3.6.5.2]
RAB7B (104494660): ras-related protein Rab-7b [K07898]
LAMP2 (104489193): lysosome-associated membrane glycoprotein 2 [K06528]
LAMP1 (104496318): lysosome-associated membrane glycoprotein 1 [K06528]
CTSD (104489889): cathepsin D [K01379; EC 3.4.23.5]
104491447: cathepsin L1 [K01365; EC 3.4.22.15]

This pathway is Autophagy - animal - Buceros rhinoceros silvestris (rhinoceros hornbill).
KEGG pathway brhi04140
Class: Cellular Processes > Transport and catabolism
